Tyrosine metabolism in Blastochloris viridis ATCC 19567
Subsystem of EMBL GEMs Blastochloris viridis ATCC 19567, a genome-scale metabolic model of Blastochloris viridis ATCC 19567. It holds 4 reactions and 1 gene.
The model file names no subsystems; reactions are grouped by the subsystem or pathway that their identifiers have in BiGG, VMH, KEGG or MetaCyc, so a group may be only a fragment of its pathway.

- H2O + NAD+ + 2-Hydroxy-5-carboxymethylmuconate-Semialdehyde -> 2 H+ + NADH + 5-Carboxymethyl-2-hydroxymuconate in the cytosol. 4 carboxy 2 hydroxymuconate 6 semialdehyde dehydrogenase (EC 1.2.1.60), no gene assigned.
- 5-Carboxymethyl-2-hydroxymuconate -> 5-Carboxy-2-oxohept-3-enedioate in the cytosol. 5 carboxymethyl 2 hydroxymuconate delta isomerase (EC 5.3.3.10), no gene assigned.
- 2-Hydroxyhepta-2-4-dienedioate <-> 2-Oxohept-3-ene-1,7-dioate in the cytosol. 2-hydroxyhepta-2,4-diene-1,7-dioate isomerase, encoded by WP_055036640.1.
- H2O + 2-Oxohept-3-ene-1,7-dioate -> 2,4-Dihydroxyhept-2-enedioate in the cytosol. 2-oxo-hept-3-ene-1,7-dioate hydratase (EC 4.2.1.-), no gene assigned.